# Flagellar assembly - Flavobacterium oryzicola
KEGG pathway foy02040
Organism: Flavobacterium oryzicola (Prokaryotes > Bacteria > Bacteroidota > Flavobacterium)
Projected from a reference pathway through KEGG orthologs, so not all of it need apply to this organism.
Only part of this genome's gene assignments is listed here.
Class: Cellular Processes > Cell motility

## Genes
  rpoN (PQ463_16075): RNA polymerase sigma-54 factor [K03092]
